Ornithine biosynthesis

Organism: Selaginella moellendorffii
Source: Plant Reactome R-SMO-1119539; GO: L-ornithine biosynthetic process (GO:0006592)

Inferred computationally, by protein orthology, from the curated rice pathway; names of forms and residue numbers follow that pathway's proteins.

Parent pathway: Amino acid biosynthesis

Steps in order:

Reaction 1: L-Glu converts to NAcGlu
Inputs: L-Glu + Ac-CoA
Outputs: NAcGlu + CoA-SH
Compartment: plastid stroma
Catalyst: Homologues of Aminoacid-N-acetyltransferase, L-glutamate N-acetyltransferase activity, acting on acetyl-CoA as donor (EC 2.3.1.1)
Where:
  L-Glu = L-glutamate(1-)
  Ac-CoA = acetyl-CoA(4-)
  NAcGlu = N-acetyl-L-glutamic acid
  CoA-SH = coenzyme A(4-)
  Homologues of Aminoacid-N-acetyltransferase = any of LOC9642929, LOC9646325, LOC9631401, LOC112343868, SELMODRAFT_235633
Leads to: step 2

Reaction 2: Conversion of NAcGlu to N-acetylglutamyl phosphate
Inputs: NAcGlu + ATP
Outputs: N-acetylglutamyl-phosphate + ADP
Compartment: plastid stroma
Catalyst: Homologues of acetylglutamate kinase, acetylglutamate kinase activity (EC 2.7.2.8)
Where:
  N-acetylglutamyl-phosphate = N-acetyl-L-gamma-glutamyl phosphate
  Homologues of acetylglutamate kinase = any of SELMODRAFT_83206, SELMODRAFT_77370
Leads to: step 3

Reaction 3: Conversion of N-acetylglutamyl phosphate to N-acetyl-L-glutamate-5-semialdehyde
Inputs: N-acetylglutamyl-phosphate + NADPH
Outputs: N-acetyl-L-glutamate 5-semialdehyde + NADP+ + Pi
Compartment: plastid stroma
Catalyst: Homologues of N-acetyl-gamma-glutamyl-phosphate reductase, N-acetyl-gamma-glutamyl-phosphate reductase (NADP+) activity (EC 1.2.1.38)
Where:
  N-acetyl-L-glutamate 5-semialdehyde = 2-acetamido-5-oxopentanoic acid
  Homologues of N-acetyl-gamma-glutamyl-phosphate reductase = any of LOC9645361, LOC9647423
Leads to: step 4

Reaction 4: Conversion of L-Glu to N-acetyl-L-ornithine
Inputs: L-Glu + N-acetyl-L-glutamate 5-semialdehyde
Outputs: N-acetyl-L-ornithine + 2OG
Compartment: plastid stroma
Catalyst: Homologues of acetylornithine transaminase, aspartate-semialdehyde dehydrogenase (NADP+) activity (EC 1.2.1.11)
Where:
  N-acetyl-L-ornithine = N(2)-acetyl-L-ornithine
  2OG = 2-oxoglutarate(2-)
  Homologues of acetylornithine transaminase = any of LOC9638077, LOC9644934, LOC9650572, LOC9633413
Leads to: step 5
Leads on, in another pathway, to: Synthesis of L-Ornithine catalyzed by acetyltransferase (in Arginine biosynthesis)

Reaction 5: Synthesis of L-Ornithine catalyzed by deacetylase
Inputs: N-acetyl-L-ornithine + H2O
Outputs: L-Orn + CH3COO-
Compartment: plastid stroma
Catalyst: Homologues of Acetylornithine deacetylase, acetylornithine deacetylase activity (EC 3.5.1.16)
Where:
  L-Orn = L-ornithinium(1+)
  CH3COO- = acetic acid
  Homologues of Acetylornithine deacetylase = any of LOC9638639, LOC9659391
Leads on, in another pathway, to: ornithine carbamoyltransferase (in Proline biosynthesis V (from arginine)); Conversion of L-Ornithine to L-citrulline (in Arginine biosynthesis); ornithine carbamoyltransferase (L-ornithine to L-citrulline) (in Citrulline biosynthesis)

Members (15): LOC112343868, LOC9631401, LOC9633413, LOC9638077, LOC9638639, LOC9642929, LOC9644934, LOC9645361, LOC9646325, LOC9647423, LOC9650572, LOC9659391, SELMODRAFT_235633, SELMODRAFT_77370, SELMODRAFT_83206